L-histidine degradation into L-glutamate in Actinoplanes philippinensis

Class: Amino-acid degradation. Proteins placed by automatic annotation (unreviewed entries).

Sub-pathway: N-formimidoyl-L-glutamate from L-histidine
Step 1 of 3: histidine ammonia-lyase (EC 4.3.1.3). Genes: SAMN05421541_11522 (A0A1I2K554)
  L-histidine = trans-urocanate + NH4(+) [RHEA:21232]
Step 2 of 3: urocanate hydratase (EC 4.2.1.49). Genes: hutU (SAMN05421541_11526, A0A1I2K4T0)
  4-imidazolone-5-propanoate = trans-urocanate + H2O [RHEA:13101]
Step 3 of 3: imidazolonepropionase (EC 3.5.2.7). Genes: hutI (SAMN05421541_11523, A0A1I2K8A1)
  4-imidazolone-5-propanoate + H2O = N-formimidoyl-L-glutamate [RHEA:23660]
